Urate degradation in Streptomyces chromofuscus

Class: Purine metabolism. Proteins placed by automatic annotation (unreviewed entries).

Sub-pathway: (S)-allantoin from urate
Step 1 of 3: factor independent urate hydroxylase (EC 1.7.3.3). Genes: pucL (IPT68_29600, A0A7M2T6B8)
  urate + O2 + H2O = 5-hydroxyisourate + H2O2 [RHEA:21368]
